Organism: Dioscorea dumetorum
Source: MapMan bin assignment (PLAZA 5.0)

Genes assigned to this bin (2):
- DDU020G0004
- DDU049G0025

MapMan bin: External stimuli response > symbiont > symbiosis signalling pathway > NSP1-NSP2 nodulation initiation complex > component NSP1
Identifier: 26.10.1.6.1
Parent bin: External stimuli response > symbiont > symbiosis signalling pathway > NSP1-NSP2 nodulation initiation complex
